L-arginine biosynthesis in Nothoprocta pentlandii

Class: Amino-acid biosynthesis. Proteins placed by automatic annotation (unreviewed entries).

Sub-pathway: L-arginine from L-ornithine and carbamoyl phosphate
Step 2 of 3: argininosuccinate synthase (EC 6.3.4.5). Genes: Ass1 (NOTPEN_R11991, A0A7K7A8A0)
  L-citrulline + L-aspartate + ATP = 2-(N(omega)-L-arginino)succinate + AMP + diphosphate + H(+) [RHEA:10932]
